Phylloquinone biosynthesis in Brachypodium distachyon

Organism: Brachypodium distachyon. PlantSEED functional roles with their genes and reactions; genes were assigned by protein similarity to curated Arabidopsis enzymes.

Isochorismate synthase (EC 5.4.4.2)
  genes: Bradi4g28670.1
  Chorismate <=> Isochorismate
2-succinyl-5-enolpyruvyl-6-hydroxy-3-cyclohexene-1-carboxylic-acid synthase (EC 2.2.1.9)
  genes: Bradi3g47067.1
  2-Oxoglutarate + H+ + Isochorismate <=> CO2 + 2-Succinyl-5-enolpyruvyl-6-hydroxy-3-cyclohexene-1-carboxylate
2-succinyl-6-hydroxy-2,4-cyclohexadiene-1-carboxylate synthase (EC 4.2.99.20)
  genes: Bradi3g47067.1
  2-Succinyl-5-enolpyruvyl-6-hydroxy-3-cyclohexene-1-carboxylate => Pyruvate + SHCHC
O-succinylbenzoate synthase (EC 4.2.1.113)
  genes: Bradi3g47067.1
  SHCHC => H2O + Succinylbenzoate
O-succinylbenzoic acid--CoA ligase (EC 6.2.1.26)
  genes: Bradi3g14330.1
  ATP + CoA + Succinylbenzoate <=> ADP + Phosphate + Succinylbenzoyl-CoA
Naphthoate synthase (EC 4.1.3.36)
  genes: Bradi2g45757.1
  H+ + Succinylbenzoyl-CoA => H2O + 1,4-Dihydroxy-2-naphthoyl-CoA
1,4-dihydroxy-2-naphthoyl-CoA hydrolase (EC 3.1.2.28), plant type
  genes: Bradi4g00486.1, Bradi1g12080.1, Bradi2g36856.1
  H2O + 1,4-Dihydroxy-2-naphthoyl-CoA => CoA + H+ + 1-4-Dihydroxy-2-naphthoate
1,4-dihydroxy-2-naphthoate polyprenyltransferase (EC 2.5.1.74)
  genes: Bradi1g71860.1
  H+ + 1-4-Dihydroxy-2-naphthoate + Phytyl diphosphate => CO2 + PPi + 3-phytyl-1,4-naphtoquinol
2-heptaprenyl-1,4-naphthoquinone methyltransferase MenG of phylloquinone biosynthesis (EC 2.1.1.-)
  genes: Bradi5g15167.3, Bradi1g21164.1
  S-Adenosyl-L-methionine + 3-phytyl-1,4-naphtoquinol <=> S-Adenosyl-homocysteine + H+ + Phytonadiol
Geranylgeranyl pyrophosphate synthetase (EC 2.5.1.29)
  genes: Bradi2g08730.1, Bradi1g23510.1, Bradi3g51245.1
  Isopentenyldiphosphate + Farnesyldiphosphate => PPi + Geranylgeranyl diphosphate
Geranylgeranyl diphosphate reductase (EC 1.3.1.83)
  genes: Bradi2g09777.1, Bradi3g59430.1
  NADPH + H+ + Tetrahydrogeranylgeranyl diphosphate => NADP + Phytyl diphosphate
  NADPH + H+ + Dihydrogeranylgeranyl diphosphate => NADP + Tetrahydrogeranylgeranyl diphosphate
  NADPH + H+ + Geranylgeranyl diphosphate => NADP + Dihydrogeranylgeranyl diphosphate
  NADPH + H+ + GG-chl a <=> NADP + dihydroGG-chl a
  NADPH + 2 H+ + tetrahydroGG-chl a <=> NADP + Chlorophyll a
  NADPH + H+ + dihydroGG-chl a <=> NADP + tetrahydroGG-chl a

Class: Cofactors

MetaCyc pathways covered: phylloquinol biosynthesis; phytyl diphosphate biosynthesis